Organism: Mus musculus (translated from human by orthology)

Regulation collected from pathway and interaction resources:
Cdk5 (Cyclin-dependent kinase 5) acts on [this gene product] [PhosphoSite, REACH, Sparser; PMID 24917152, 29695643]
Signalling regulators without a cited paper, each acts on [this gene product]: Cdk1, Cdk2 [HPRD, PhosphoSite, iPTMnet, phosphoELM]
E2f4 (Transcription factor E2F4) regulates transcription of [this gene product] [ARACNe-GTEx, HOCOMOCO, HTRIdb, JASPAR, PAZAR, DoRothEA confidence B; PMID 17531812, 21247883]
Ar (Androgen receptor) regulates transcription of [this gene product] [HTRIdb; PMID 20610535]
Smarca4 (SWI/SNF-related matrix-associated actin-dependent regulator of chromatin subfamily A member 4) regulates transcription of [this gene product] [PAZAR; PMID 19505939]

Target: Efhd2
Identifier: Q8C845